Biosynthesis of various plant secondary metabolites - Polymorphum gilvum
KEGG pathway pgv00999
Organism: Polymorphum gilvum (Prokaryotes > Bacteria > Alphaproteobacteria > Polymorphum)
The steps and any description are KEGG's general ones. This genome's genes are matched to them by orthology.
Class: Metabolism > Biosynthesis of other secondary metabolites

Reactions
  L-Methionine => S-Adenosyl-L-methionine. Orthophosphate + Diphosphate + S-Adenosyl-L-methionine <=> ATP + L-Methionine + H2O (R00177, EC 2.5.1.6). Catalysed by S-adenosylmethionine synthetase: SL003B_0998, SL003B_4308.
  3-Dehydroshikimate => 3,5-Dehydroshikimate. 3-Dehydroshikimate + NADP+ <=> 3,5-Dehydroshikimate + NADPH + H+ (R12885, EC 1.1.1.25). Catalysed by shikimate dehydrogenase: SL003B_0069.

Compounds on the reference map, across all species
S-Adenosyl-L-methionine; Acetyl-CoA; Oxaloacetate; L-Aspartate; L-Methionine; Phosphoenolpyruvate; L-Tryptophan; L-Phenylalanine; L-Tyrosine; Malonyl-CoA; Anthranilate; Agmatine; p-Coumaroyl-CoA; Chorismate; Prephenate; Caffeoyl-CoA; Geranylgeranyl diphosphate; Feruloyl-CoA; trans-Cinnamate; trans,trans-Farnesyl diphosphate; Indole; Shikimate; Coniferyl alcohol; Squalene; Bergaptol; Xanthotoxol; (S)-2,3-Epoxysqualene; 1-O-Galloyl-beta-D-glucose; 3-(2-Hydroxyphenyl)propanoate; Gallate; Scopolin; Bergapten; Scopoletin; trans-2-Hydroxycinnamate; Xanthotoxin; Isopimpinellin; Dihydrocoumarin; 3-Dehydroshikimate; 5-Hydroxyxanthotoxin; Indoleglycerol phosphate; p-Coumaroylagmatine; Pentagalloylglucose; DIMBOA-glucoside; trans-beta-D-Glucosyl-2-hydroxycinnamate; Nicotianamine; (+)-Pinoresinol; cis-2-Hydroxycinnamate; cis-beta-D-Glucosyl-2-hydroxycinnamate; Coumarin; Zeaxanthin; Dronabinol; Cannabidiol; Gramine; Hordatine A; Hordatine B; Crocetin; Crocin; beta-Amyrin; Echinocystic acid; Ginsenoside Rg1; Quillaic acid; Angelicin; Esculetin; Fraxetin; Marmesin; Psoralen; Scoparone; Umbelliferone; Deoxypodophyllotoxin; Dihydroanhydropodorhizol; Lariciresinol; Matairesinol; Cannabidiolic acid; Podophyllotoxin; 3-Hydroxyindolin-2-one; Indolin-2-one; 2'-Deoxymugineic acid; 3''-Deamino-3''-oxonicotianamine; Mugineic acid; 3-Epihydroxymugineic acid; 3-Epihydroxy-2'-deoxymugineic acid; HBOA; DIBOA; DIBOA-glucoside; Picrocrocin; Safranal; Oleanolic acid; trans-Crocetin (beta-D-glucosyl) (beta-D-gentibiosyl) ester; TRIBOA-glucoside; Isoscopoletin; Osthenol; Demethylsuberosin; Secoisolariciresinol; Feruloylagmatine; (+)-Columbianetin; Crocetin dialdehyde; (3S)-3-Hydroxycyclocitral; Dammarenediol-II; beta-D-Glucosyl crocetin; Bis(beta-D-glucosyl) crocetin; beta-D-Gentiobiosyl crocetin; Cannabigerolate; 3,5,7-Trioxododecanoyl-CoA; 2,4-Dihydroxy-6-pentylbenzoate; (-)-Lariciresinol; (-)-Pinoresinol; (+)-Secoisolariciresinol; Ginsenoside Rb1; Protopanaxadiol; Protopanaxatriol; Ginsenoside Rd; Ginsenoside Rg3; Ginsenoside F2; Ginsenoside F1; beta-Citraurin; Bursehernin; (-)-5'-Demethylyatein; Pluviatolide; 6-Hydroxyferuloyl-CoA; 3-(Aminomethyl)indole; (1H-Indol-3-yl)-N-methylmethanamine; Delta9-Tetrahydrocannabinolate; Sideretin; 2,4-Dihydroxycinnamoyl-CoA; Ginsenoside C-K; (20S)-Ginsenoside Rh2; Ginsenoside Rh1; Bergamottin; Epoxybergamottin; 6',7'-Dihydroxybergamottin; 3,5-Dehydroshikimate; 5,8-Dihydroxypsoralen; 8-Hydroxybergapten; 6,7,8-Trihydroxycoumarin; Quillaic acid 3-O-beta-D-glucuronide; Quillaic acid 3-O-beta-D-galactosyl-1,2-beta-D-glucuronide; Quillaic acid 3-O-beta-D-xylosyl-1,3-(beta-D-galactosyl-1,2)-beta-D-glucuronide; Quillaic acid 3-O-alpha-L-rhamnosyl-1,3-(beta-D-galactosyl-1,2)-beta-D-glucuronide; Quillaic acid 3-O-beta-D-xylosyl-1,3-(beta-D-galactosyl-1,2)-beta-D-glucuronide-28-O-beta-D-fucoside; Quillaic acid 3-O-alpha-L-rhamnosyl-1,3-(beta-D-galactosyl-1,2)-beta-D-glucuronide-28-O-beta-D-fucoside; Quillaic acid 3-O-beta-D-xylosyl-1,3-(beta-D-galactosyl-1,2)-beta-D-glucuronide-28-O-alpha-L-rhamnosyl-1,2-beta-D-fucoside; Quillaic acid 3-O-alpha-L-rhamnosyl-1,3-(beta-D-galactosyl-1,2)-beta-D-glucuronide-28-O-alpha-L-rhamnosyl-1,2-beta-D-fucoside; Quillaic acid 3-O-beta-D-xylosyl-1,3-(beta-D-galactosyl-1,2)-beta-D-glucuronide-28-O-beta-D-xylosyl-1,4-alpha-L-rhamnosyl-1,2-beta-D-fucoside; Quillaic acid 3-O-alpha-L-rhamnosyl-1,3-(beta-D-galactosyl-1,2)-beta-D-glucuronide-28-O-beta-D-xylosyl-1,4-alpha-L-rhamnosyl-1,2-beta-D-fucoside; Quillaic acid 3-O-beta-D-xylosyl-1,3-(beta-D-galactosyl-1,2)-beta-D-glucuronide-28-O-beta-D-xylosyl-1,3-beta-D-xylosyl-1,4-alpha-L-rhamnosyl-1,2-beta-D-fucoside; Quillaic acid 3-O-alpha-L-rhamnosyl-1,3-(beta-D-galactosyl-1,2)-beta-D-glucuronide-28-O-beta-D-xylosyl-1,3-beta-D-xylosyl-1,4-alpha-L-rhamnosyl-1,2-beta-D-fucoside; Quillaic acid 3-O-beta-D-xylosyl-1,3-(beta-D-galactosyl-1,2)-beta-D-glucuronide-28-O-beta-D-apiosyl-1,3-beta-D-xylosyl-1,4-alpha-L-rhamnosyl-1,2-beta-D-fucoside; Quillaic acid 3-O-alpha-L-rhamnosyl-1,3-(beta-D-galactosyl-1,2)-beta-D-glucuronide-28-O-beta-D-apiosyl-1,3-beta-D-xylosyl-1,4-alpha-L-rhamnosyl-1,2-beta-D-fucoside; Quillaic acid 3-O-beta-D-xylosyl-1,3-(beta-D-galactosyl-1,2)-beta-D-glucuronide 28-O-beta-D-apiosyl-1,3-beta-D-xylosyl-1,4-(beta-D-glucosyl-1,3)-alpha-L-rhamnosyl-1,2-(alpha-L-rhamnosyl-1,3)-4-O-acetyl-beta-D-fucoside

Related pathways
  Glycolysis / Gluconeogenesis; Citrate cycle (TCA cycle); Cysteine and methionine metabolism; Phenylalanine, tyrosine and tryptophan biosynthesis; Terpenoid backbone biosynthesis
